Organism: Psychrosphaera saromensis. Proteins placed by automatic annotation (unreviewed entries).

Sub-pathway: 7,8-diaminononanoate from 8-amino-7-oxononanoate (SAM route)
Step 1 of 1: adenosylmethionine--8-amino-7-oxononanoate transaminase (EC 2.6.1.62). Genes: bioA (BTO11_12475, A0A2S7UWR6)
  (8S)-8-amino-7-oxononanoate + S-adenosyl-L-methionine = S-adenosyl-4-methylsulfanyl-2-oxobutanoate + (7R,8S)-7,8-diammoniononanoate [RHEA:16861]

Sub-pathway: biotin from 7,8-diaminononanoate
Step 1 of 2: dethiobiotin synthase (EC 6.3.3.3). Genes: bioD (BTO11_12455, A0A2S7UX83)
  (7R,8S)-7,8-diammoniononanoate + CO2 + ATP = (4R,5S)-dethiobiotin + ADP + phosphate + 3 H(+) [RHEA:15805]
Step 2 of 2: biotin synthase (EC 2.8.1.6). Genes: bioB (BTO11_12470, A0A2S7UY28)
  (4R,5S)-dethiobiotin + (sulfur carrier)-SH + 2 reduced [2Fe-2S]-[ferredoxin] + 2 S-adenosyl-L-methionine = (sulfur carrier)-H + biotin + 2 5'-deoxyadenosine + 2 L-methionine + 2 oxidized [2Fe-2S]-[ferredoxin] [RHEA:22060]

Not placed at a step:
Member: pimeloyl-[acyl-carrier protein] methyl ester esterase (EC 3.1.1.85). Genes: bioH (BTO11_03965, A0A2S7UUD7)
  6-carboxyhexanoyl-[ACP] methyl ester + H2O = 6-carboxyhexanoyl-[ACP] + methanol + H(+) [RHEA:42700]

Pathway: biotin biosynthesis (cofactor biosynthesis) in Psychrosphaera saromensis.
